Histidine metabolism in Shewanella algae MARS 14
Subsystem of EMBL GEMs Shewanella algae MARS 14, a genome-scale metabolic model of Shewanella algae MARS 14. It holds 14 reactions and 17 genes.
The model file names no subsystems; reactions are grouped by the subsystem or pathway that their identifiers have in BiGG, VMH, KEGG or MetaCyc, so a group may be only a fragment of its pathway.

1. Phosphoribosylpyrophosphate synthetase, EC 2.7.6.1
   ATP + Alpha-D-Ribose 5-phosphate ⇌ AMP + H+ + 5-Phospho-alpha-D-ribose 1-diphosphate  (cytosol)
   Genes: E1N14_RS16440 [WP_028779717_1] or WP_052657919.1

2. ATP phosphoribosyltransferase, EC 2.4.2.17
   ATP + 5-Phospho-alpha-D-ribose 1-diphosphate → Diphosphate + 1-(5-Phosphoribosyl)-ATP  (cytosol)
   Genes: hisG [WP_025011635_1]

3. Phosphoribosyl-ATP pyrophosphatase, EC 3.6.1.31
   H2O + 1-(5-Phosphoribosyl)-ATP → H+ + Diphosphate + 1-(5-Phosphoribosyl)-AMP  (cytosol)
   Genes: WP_044734599.1

4. Phosphoribosyl-AMP cyclohydrolase, EC 3.5.4.19
   H2O + 1-(5-Phosphoribosyl)-AMP → 1-(5-Phosphoribosyl)-5-[(5-phosphoribosylamino)methylideneamino]imidazole-4-carboxamide  (cytosol)
   Genes: WP_044734599.1

5. 1-(5-phosphoribosyl)-5-[(5-phosphoribosylamino)methylideneamino)imidazole-4-carboxamide isomerase, EC 5.3.1.16
   1-(5-Phosphoribosyl)-5-[(5-phosphoribosylamino)methylideneamino]imidazole-4-carboxamide ⇌ 5-[(5-phospho-1-deoxyribulos-1-ylamino)methylideneamino]-1-(5-phosphoribosyl)imidazole-4-carboxamide  (cytosol)
   Genes: WP_044734597.1

6. Imidazole-glycerol-3-phosphate synthase, EC 4.1.3.-
   L-Glutamine + 5-[(5-phospho-1-deoxyribulos-1-ylamino)methylideneamino]-1-(5-phosphoribosyl)imidazole-4-carboxamide → 5-Amino-1-(5-Phospho-D-ribosyl)imidazole-4-carboxamide + D-erythro-1-(Imidazol-4-yl)glycerol 3-phosphate + L-Glutamate + H+  (cytosol)
   Genes: WP_044734596.1 and WP_044734598.1

7. Imidazoleglycerol-phosphate dehydratase, EC 4.2.1.19
   D-erythro-1-(Imidazol-4-yl)glycerol 3-phosphate → H2O + 3-(Imidazol-4-yl)-2-oxopropyl phosphate  (cytosol)
   Genes: WP_044734595.1

8. Histidinol-phosphate transaminase, EC 2.6.1.9
   L-Glutamate + 3-(Imidazol-4-yl)-2-oxopropyl phosphate → 2-Oxoglutarate + L-Histidinol phosphate  (cytosol)
   Genes: WP_044734594.1

9. Histidinol-phosphatase, EC 3.1.3.15
   H2O + L-Histidinol phosphate → L-Histidinol + Phosphate  (cytosol)
   Genes: WP_044734595.1

10. Histidinol dehydrogenase, EC 1.1.1.23
   H2O + L-Histidinol + 2 NAD+ → 3 H+ + L-Histidine + 2 NADH  (cytosol)
   Genes: WP_044734593.1

11. Histidase r, EC 4.3.1.3
   L-Histidine → Ammonium + Urocanate  (cytosol)
   Genes: WP_028780060.1 or WP_028781080.1 or WP_044733410.1

12. Urocanase, EC 4.2.1.49
   H2O + Urocanate → 4-Imidazolone-5-propanoate  (cytosol)
   Genes: WP_044733411.1

13. Imidazolonepropionase, EC 3.5.2.7
   H2O + 4-Imidazolone-5-propanoate → H+ + N-Formimidoyl-L-glutamate  (cytosol)
   Genes: WP_044733412.1 or WP_044735605.1

14. Formimidoylglutamase, EC 3.5.3.8
   H+ + H2O + N-Formimidoyl-L-glutamate → L-Glutamate + Formamide  (cytosol)
   Genes: WP_044735308.1

Genes: hisG, WP_044735308.1, WP_028780060.1, WP_028781080.1, WP_044733410.1, WP_044734593.1, WP_044734595.1, WP_044734594.1, WP_044734596.1, WP_044734598.1, WP_044733412.1, WP_044735605.1, WP_044734599.1, WP_044734597.1, E1N14_RS16440, WP_052657919.1, WP_044733411.1